One subsystem of 2932264.3 (emmamglass/ProbioticsAndWomensHealth), a genome-scale metabolic model of Bowdeniella massiliensis: 15 reactions and 10 genes.
The model file names no subsystems; reactions are grouped by the subsystem or pathway that their identifiers have in BiGG, VMH, KEGG or MetaCyc, so a group may be only a fragment of its pathway.
The model names genes by KEGG entries, such as gez:FE251_01940. These are probably homologs, not this organism's own genes.

- 5-Formyltetrahydrofolate + ATP -> ADP + Phosphate + 5-10-Methenyltetrahydrofolate in the cytosol. 5-Formyltetrahydrofolate Cyclo-Ligase (EC 6.3.3.2), encoded by gez:FE251_01940.
- 10-Formyltetrahydrofolate + H+ <-> 5-10-Methenyltetrahydrofolate + H2O in the cytosol. Methenyltetrahydrofolate Cyclohydrolase (EC 3.5.4.9), encoded by mcu:HMPREF0573_10172.
- NADPH + 5-10-Methenyltetrahydrofolate <-> 5-10-Methylenetetrahydrofolate + NADP in the cytosol. Methylenetetrahydrofolate Dehydrogenase (Nadp+) (EC 1.5.1.5), encoded by mcu:HMPREF0573_10172.
- NADH + H+ + 5-10-Methylenetetrahydrofolate <-> 5-Methyltetrahydrofolate + NAD in the cytosol. 5-Methyltetrahydrofolate:Nad+ Oxidoreductase (EC 1.5.1.20), encoded by bbar:RHAL1_02630.
- NADPH + H+ + 5-10-Methylenetetrahydrofolate <-> NADP + 5-Methyltetrahydrofolate in the cytosol. 5,10-methylenetetrahydrofolate reductase (FADH)-(NADP) (EC 1.5.1.20), encoded by bbar:RHAL1_02630.
- 2 H+ + Tetrahydrofolate + N-Formyl-GAR <-> H2O + 5-10-Methenyltetrahydrofolate + GAR in the cytosol. N2-Formyl-N1-(5-phospho-D-ribosyl)glycinamide formyltransferase (EC 2.1.2.2), encoded by gez:FE251_12680.
- H+ + 5-Formyltetrahydrofolate -> H2O + 5-10-Methenyltetrahydrofolate in the cytosol. RXN-6321 (EC 2.1.2.10), encoded by pra:PALO_07100 or msd:MYSTI_06963.
- Folate + 2 NADPH + 2 H+ <-> 2 NADP + Tetrahydrofolate in the cytosol. 5,6,7,8-Tetrahydrofolate:Nadp+ Oxidoreductase (EC 1.5.1.3), encoded by cqf:GBG65_12815.
- NADP + Tetrahydrofolate <-> NADPH + H+ + Dihydrofolate in the cytosol. 5,6,7,8-tetrahydrofolate:NADP+ oxidoreductase (EC 1.5.1.3), encoded by cqf:GBG65_12815.
- Dihydrofolate + NAD <-> NADH + H+ + Folate in the cytosol. Dihydrofolate:NAD+ oxidoreductase (EC 1.5.1.3), encoded by cqf:GBG65_12815.
- 2 NAD + Tetrahydrofolate <-> 2 NADH + 2 H+ + Folate in the cytosol. 5,6,7,8-Tetrahydrofolate:NAD+ oxidoreductase (EC 1.5.1.3), encoded by cqf:GBG65_12815.
- NADP + Dihydrofolate <-> NADPH + H+ + Folate in the cytosol. Dihydrofolate:NADP+ oxidoreductase (EC 1.5.1.3), encoded by cqf:GBG65_12815.
- NADH + H+ + Dihydrofolate <-> NAD + Tetrahydrofolate in the cytosol. 5,6,7,8-Tetrahydrofolate:NAD+ oxidoreductase (EC 1.5.1.3), encoded by cqf:GBG65_12815.
- L-Methionyl-tRNA + 10-Formyltetrahydrofolate <-> N-Formylmethionyl-tRNA + H+ + Tetrahydrofolate in the cytosol. 10-Formyltetrahydrofolate:L-methionyl-tRNA N-formyltransferase (EC 2.1.2.9), encoded by thep:DYI95_004580 or actz:CWT12_05715.
- ATP + Formate + Tetrahydrofolate <-> ADP + Phosphate + 10-Formyltetrahydrofolate in the cytosol. Formate--Tetrahydrofolate Ligase (EC 6.3.4.3), encoded by dpt:Deipr_2145.

Genes: mcu:HMPREF0573_10172, gez:FE251_01940, cqf:GBG65_12815, pra:PALO_07100, msd:MYSTI_06963, thep:DYI95_004580, actz:CWT12_05715, gez:FE251_12680, bbar:RHAL1_02630, dpt:Deipr_2145

Subsystem: One carbon pool by folate